Gluconeogenesis in Propionibacterium freudenreichii sub freudenreichii 20271T

Genome GCF_000940845.1 (Actinomycetota); 2 of 6 orthologous groups present.

- PpsA, Phosphoenolpyruvate synthase/pyruvate phosphate dikinase (COG0574; EC 2.7.9.1;EC 2.7.9.2): RM25_RS01435 (WP_013160252.1, 885 aa)
  pyruvate + phosphate + ATP = phosphoenolpyruvate + AMP + diphosphate + H(+); pyruvate + ATP + H2O = phosphoenolpyruvate + AMP + phosphate + 2 H(+)
- SuhB, Archaeal fructose-1,6-bisphosphatase (COG0483; EC 3.1.3.11): RM25_RS01265 (WP_036943064.1, 283 aa), RM25_RS04090 (WP_036939389.1, 258 aa), RM25_RS05715 (WP_013160920.1, 271 aa)
  beta-D-fructose 1,6-bisphosphate + H2O = beta-D-fructose 6-phosphate + phosphate
Not found in this genome: PckA (COG1866), PckG (COG1274), Fbp (COG0158), FbpC (COG3855)
